D-ribose degradation in Vibrio proteolyticus NBRC 13287

Class: Carbohydrate metabolism. Proteins placed by automatic annotation (unreviewed entries).

Sub-pathway: D-ribose 5-phosphate from beta-D-ribopyranose
Step 1 of 2: D-ribose pyranase (EC 5.4.99.62). Genes: rbsD (VPR01S_13_00150, U2ZKU7)
  beta-D-ribopyranose = beta-D-ribofuranose [RHEA:25432]
Step 2 of 2: ribokinase (EC 2.7.1.15). Genes: rbsK (VPR01S_13_00110, U3A4V3)
  D-ribose + ATP = D-ribose 5-phosphate + ADP + H(+) [RHEA:13697]
